Sesquiterpenoid and triterpenoid biosynthesis - Methylocella silvestris
KEGG pathway msl00909
Organism: Methylocella silvestris (Prokaryotes > Bacteria > Alphaproteobacteria > Methylocella)
Projected from a reference pathway through KEGG orthologs, so not all of it need apply to this organism.
Class: Metabolism > Metabolism of terpenoids and polyketides

[Reactions]
Squalene <=> Diploptene (R07322, EC 5.4.99.17). Catalysed by squalene-hopene/tetraprenyl-beta-curcumene cyclase: Msil_3243.
Squalene => Diplopterol. Squalene + H2O <=> Diplopterol (R07323, EC 4.2.1.129). Catalysed by squalene-hopene/tetraprenyl-beta-curcumene cyclase: Msil_3243.
